Organism: Arabidopsis thaliana
Source: MapMan bin assignment (PLAZA 5.0)

Genes assigned to this bin (1):
- ndhD (NADH dehydrogenase subunit 4)

MapMan bin: Photosynthesis > photophosphorylation > chlororespiration > NADH dehydrogenase-like (NDH) complex > membrane subcomplex M > component NdhD
Identifier: 1.1.8.1.1.4
Parent bin: Photosynthesis > photophosphorylation > chlororespiration > NADH dehydrogenase-like (NDH) complex > membrane subcomplex M
